Organism: Cyclonatronum proteinivorum Omega, genome GCF_003353065.1 (Other_Bacteria); 9 of 27 orthologous groups of one pathway present.

- GspD, Type II/type III secretion systems/type IV pilus secretin GspD/PulD/PilQ/YscC/InvG/EscC/HrcC,GspD/ SctC family (COG1450): CYPRO_RS02440 (WP_164682471.1, 406 aa)
- GspE, Type II secretion system/type IV pilus assembly ATPase GspE/PulE/PilB (COG2804): CYPRO_RS02400 (WP_114983107.1, 594 aa)
- GspF, Type II secretion system/type IV pilus membrane platform protein GspF/PulF/PilC (COG1459): CYPRO_RS02395 (WP_114983106.1, 445 aa)
- GspM, Type II secretion system/type IV pilus alignment protein GspM/PulM/PilN (COG3166): CYPRO_RS02430 (WP_114983113.1, 579 aa)
- PilO, Type II secretion system/type IV pilus alignment protein PilO (COG3167): CYPRO_RS02435 (WP_114983114.1, 280 aa)
- FimV, Type IV pilus assembly protein FimV (COG3170): CYPRO_RS11180 (WP_114984687.1, 1003 aa)
- PilF, Type IV pilus assembly pilotin PilF, contains TPR repeats (COG3063): CYPRO_RS00575 (WP_114982646.1, 181 aa), CYPRO_RS00850 (WP_124245472.1, 708 aa), CYPRO_RS06535 (WP_114983837.1, 284 aa), CYPRO_RS11560 (WP_164682738.1, 1158 aa)
- PilJ, PilJ domain of type IV pilus chemoreceptor PilJ (COG6004): CYPRO_RS10135 (WP_114984504.1, 728 aa)
- PilT, Type IV pilus retraction ATPase PilT/PilU (COG2805): CYPRO_RS02425 (WP_114983112.1, 407 aa)
Not found in this genome: EpsS (COG6003), FimT (COG4970), GspC (COG3031), GspL (COG4972), GspN (COG6001), GspO (COG1989), GspO (COG2165), GspS (COG6002), ComE (COG4796), PulJ (COG4795), PilA (COG4969), PilE (COG4968), PilV (COG4967), PilW (COG4966), PilX (COG4726), PilY1 (COG3419), PilX2 (COG6006), PilY2 (COG6005)

Pathway or system: Type II secretion/Type IV pili.
